IMP biosynthesis via de novo pathway in Neospora caninum

Class: Purine metabolism. Proteins placed by automatic annotation (unreviewed entries).

Sub-pathway: 5-amino-1-(5-phospho-D-ribosyl)imidazole-4-carboxamide from 5-amino-1-(5-phospho-D-ribosyl)imidazole-4-carboxylate
Step 2 of 2: adenylosuccinate lyase (EC 4.3.2.2). Genes: NCLIV_024730 (F0VG41)
  N(6)-(1,2-dicarboxyethyl)-AMP = fumarate + AMP [RHEA:16853]
  (2S)-2-[5-amino-1-(5-phospho-beta-D-ribosyl)imidazole-4-carboxamido]succinate = 5-amino-1-(5-phospho-beta-D-ribosyl)imidazole-4-carboxamide + fumarate [RHEA:23920]
